MapMan bin: Lipid metabolism > lipid degradation > phospholipase activities > phospholipase D activities > phospholipase D (PLD-delta)
Species: Malus domestica
Database: MapMan bin assignment (PLAZA 5.0)
Identifier: 5.7.2.4.3
Parent bin: Lipid metabolism > lipid degradation > phospholipase activities > phospholipase D activities

Genes assigned to this bin (4):
- MD02G1123100
- MD08G1237200
- MD15G1006400
- MD15G1237100
